Pathway: Glycerolipid metabolism - Pontimonas salivibrio
KEGG pathway psai00561
Organism: Pontimonas salivibrio (Prokaryotes > Bacteria > Actinomycetota > Pontimonas)
Projected from a reference pathway through KEGG orthologs, so not all of it need apply to this organism.
Only part of this genome's gene assignments is listed here.
Class: Metabolism > Lipid metabolism

[Reactions]
  1-Acyl-sn-glycerol 3-phosphate => Phosphatidate. Phosphatidate + CoA <=> 1-Acyl-sn-glycerol 3-phosphate + Acyl-CoA (R02241, EC 2.3.1.51). Catalysed by 1-acyl-sn-glycerol-3-phosphate acyltransferase: C3B54_1171.
  Glycerol => sn-Glycerol 3-phosphate. ATP + Glycerol <=> ADP + sn-Glycerol 3-phosphate (R00847, EC 2.7.1.30). Catalysed by glycerol kinase: C3B54_111534.
  Glycerone => Glycerone phosphate. Phosphoenolpyruvate + Glycerone <=> Pyruvate + Glycerone phosphate (R01012, EC 2.7.1.121). Catalysed by phosphoenolpyruvate---glycerone phosphotransferase subunit DhaK: C3B54_111255; phosphoenolpyruvate---glycerone phosphotransferase subunit DhaL: C3B54_111254.
  D-Glyceraldehyde <=> D-Glycerate. D-Glyceraldehyde + NAD+ + H2O <=> D-Glycerate + NADH + H+ (R01752, EC 1.2.1.3). Catalysed by aldehyde dehydrogenase (NAD+): C3B54_11803.
  Glycerol <=> D-Glyceraldehyde. Glycerol + NADP+ <=> D-Glyceraldehyde + NADPH + H+ (R01041, EC 1.1.1.2). Catalysed by alcohol dehydrogenase (NADP+): C3B54_11829.
